Pathway: O-Antigen nucleotide sugar biosynthesis - Janibacter melonis
KEGG pathway jme00541
Organism: Janibacter melonis (Prokaryotes > Bacteria > Actinomycetota > Janibacter)
Projected from a reference pathway through KEGG orthologs, so not all of it need apply to this organism.
Class: Metabolism > Glycan biosynthesis and metabolism

dTDP-L-Rha biosynthesis, Glc-1P => dTDP-L-Rha (module M00793, complete in this genome)
1. D-Glucose 1-phosphate => dTDP-glucose. dTTP + D-Glucose 1-phosphate <=> Diphosphate + dTDP-glucose (R02328, EC 2.7.7.24). Catalysed by glucose-1-phosphate thymidylyltransferase: rfbA (EEW87_010770).
2. dTDP-glucose => dTDP-4-oxo-6-deoxy-D-glucose. dTDP-glucose <=> dTDP-4-oxo-6-deoxy-D-glucose + H2O (R06513, EC 4.2.1.46). Catalysed by dTDP-glucose 4,6-dehydratase: EEW87_006845, rfbB (EEW87_010755).
3. dTDP-4-oxo-6-deoxy-D-glucose <=> dTDP-4-dehydro-beta-L-rhamnose (R06514, EC 5.1.3.13). Catalysed by dTDP-4-dehydrorhamnose 3,5-epimerase/reductase: EEW87_010750.
4. dTDP-4-dehydro-beta-L-rhamnose => dTDP-L-rhamnose. dTDP-L-rhamnose + NADP+ <=> dTDP-4-dehydro-beta-L-rhamnose + NADPH + H+ (R02777, EC 1.1.1.133). Catalysed by dTDP-4-dehydrorhamnose 3,5-epimerase/reductase: EEW87_010750.

UDP-L-FucNAc biosynthesis, UDP-GlcNAc => UDP-L-FucNAc (module M00923, complete in this genome)
1. UDP-N-acetyl-alpha-D-glucosamine => UDP-2-acetamido-2,6-dideoxy-beta-L-arabino-hexos-4-ulose. UDP-N-acetyl-alpha-D-glucosamine <=> UDP-2-acetamido-2,6-dideoxy-beta-L-arabino-hexos-4-ulose + H2O (R09697, EC 4.2.1.115). Catalysed by UDP-N-acetylglucosamine 4,6-dehydratase: EEW87_010810.
2. UDP-2-acetamido-2,6-dideoxy-beta-L-arabino-hexos-4-ulose <=> UDP-2-acetamido-2,6-dideoxy-beta-L-lyxo-4-hexulose (R12553, EC 1.1.1.367). Catalysed by UDP-2-acetamido-2,6-beta-L-arabino-hexul-4-ose reductase: EEW87_010815.
3. UDP-2-acetamido-2,6-dideoxy-beta-L-lyxo-4-hexulose => UDP-2-acetamido-2,6-dideoxy-beta-L-talose. UDP-2-acetamido-2,6-dideoxy-beta-L-lyxo-4-hexulose + NADPH + H+ <=> UDP-2-acetamido-2,6-dideoxy-beta-L-talose + NADP+ (R12552, EC 1.1.1.367). Catalysed by UDP-2-acetamido-2,6-beta-L-arabino-hexul-4-ose reductase: EEW87_010815.
4. UDP-2-acetamido-2,6-dideoxy-beta-L-talose <=> UDP-N-acetyl-beta-L-fucosamine (R10676, EC 5.1.3.28). Catalysed by UDP-N-acetyl-L-fucosamine synthase: EEW87_010820.

GDP-DDmanHep biosynthesis, sedoheptulose-7P => GDP-DDmanHep (module M01028, partly present)
1. Sedoheptulose 7-phosphate <=> D-glycero-alpha-D-manno-Heptose 7-phosphate (R09769, EC 5.3.1.28). Catalysed by D-sedoheptulose 7-phosphate isomerase: EEW87_006830.
2. D-glycero-alpha-D-manno-Heptose 7-phosphate => D-glycero-alpha-D-manno-Heptose 1,7-bisphosphate. D-glycero-alpha-D-manno-Heptose 7-phosphate + ATP <=> D-glycero-alpha-D-manno-Heptose 1,7-bisphosphate + ADP (R09770, EC 2.7.1.168). Catalysed by D-glycero-alpha-D-manno-heptose-7-phosphate kinase: EEW87_006825.
3. D-glycero-alpha-D-manno-Heptose 1,7-bisphosphate => D-glycero-alpha-D-manno-Heptose 1-phosphate. D-glycero-alpha-D-manno-Heptose 1,7-bisphosphate + H2O <=> D-glycero-alpha-D-manno-Heptose 1-phosphate + Orthophosphate (R09771, EC 3.1.3.83). Catalysed by D-glycero-D-manno-heptose 1,7-bisphosphate phosphatase: EEW87_006835.
4. D-glycero-alpha-D-manno-Heptose 1-phosphate => GDP-D-glycero-alpha-D-manno-heptose. Reaction R09772. No gene is listed for this step.

Further reactions
* UDP-glucose => UDP-glucuronate. UDP-glucose + H2O + 2 NAD+ <=> UDP-glucuronate + 2 NADH + 2 H+ (R00286, EC 1.1.1.22). Catalysed by UDPglucose 6-dehydrogenase: EEW87_003860.
* Sedoheptulose 7-phosphate <=> D-glycero-beta-D-manno-Heptose 7-phosphate (R05645, EC 5.3.1.28). Catalysed by D-sedoheptulose 7-phosphate isomerase: EEW87_006830.
* D-glycero-beta-D-manno-Heptose 1,7-bisphosphate => D-glycero-beta-D-manno-Heptose 1-phosphate. D-glycero-beta-D-manno-Heptose 1,7-bisphosphate + H2O <=> D-glycero-beta-D-manno-Heptose 1-phosphate + Orthophosphate (R05647, EC 3.1.3.82). Catalysed by D-glycero-D-manno-heptose 1,7-bisphosphate phosphatase: EEW87_006835.
* UDP-N-acetyl-alpha-D-glucosamine => UDP-N-acetyl-2-amino-2-deoxy-D-glucuronate. UDP-N-acetyl-alpha-D-glucosamine + 2 NAD+ + H2O <=> UDP-N-acetyl-2-amino-2-deoxy-D-glucuronate + 2 NADH + 2 H+ (R00421, EC 1.1.1.136). Catalysed by UDP-N-acetyl-D-glucosamine dehydrogenase: EEW87_013815.
* UDP-2-acetamido-3-amino-2,3-dideoxy-alpha-D-glucuronate => UDP-2,3-diacetamido-2,3-dideoxy-alpha-D-glucuronate. Acetyl-CoA + UDP-2-acetamido-3-amino-2,3-dideoxy-alpha-D-glucuronate <=> CoA + UDP-2,3-diacetamido-2,3-dideoxy-alpha-D-glucuronate (R10100, EC 2.3.1.201). Catalysed by UDP-2-acetamido-3-amino-2,3-dideoxy-glucuronate N-acetyltransferase: EEW87_010855.
* UDP-N-acetyl-alpha-D-glucosamine <=> UDP-N-acetyl-D-mannosamine (R00420, EC 5.1.3.14). Catalysed by UDP-N-acetylglucosamine 2-epimerase (non-hydrolysing): EEW87_013790.
* D-Mannose 1-phosphate <=> GDP-mannose. GTP + D-Mannose 1-phosphate <=> Diphosphate + GDP-mannose (R00885, EC 2.7.7.13). Catalysed by mannose-1-phosphate guanylyltransferase: EEW87_006750; mannose-1-phosphate guanylyltransferase: EEW87_003605.
* D-Glucose 1-phosphate <=> UDP-glucose. UTP + D-Glucose 1-phosphate <=> Diphosphate + UDP-glucose (R00289, EC 2.7.7.9). Catalysed by UTP--glucose-1-phosphate uridylyltransferase: EEW87_012670.
* N-Acetyl-alpha-D-glucosamine 1-phosphate => UDP-N-acetyl-alpha-D-glucosamine. UTP + N-Acetyl-alpha-D-glucosamine 1-phosphate <=> Diphosphate + UDP-N-acetyl-alpha-D-glucosamine (R00416, EC 2.7.7.23). Catalysed by bifunctional UDP-N-acetylglucosamine pyrophosphorylase / glucosamine-1-phosphate N-acetyltransferase: glmU (EEW87_003020).

Modules complete in this genome
* dTDP-L-Rha biosynthesis, Glc-1P => dTDP-L-Rha (M00793)
* UDP-L-FucNAc biosynthesis, UDP-GlcNAc => UDP-L-FucNAc (M00923)
